Serine biosynthesis in Bacillus cereus ATCC 14579

Genome GCF_000007825.1 (Bacilli); 3 of 4 orthologous groups present.

- SerA, Phosphoglycerate dehydrogenase (COG0111; EC 1.1.1.95): BC_RS16230 (WP_000490229.1, 390 aa)
- SerC, Phosphoserine aminotransferase (COG1932; EC 2.6.1.52): BC_RS16235 (WP_000442921.1, 360 aa)
- GlyA, Glycine/serine hydroxymethyltransferase (COG0112; EC 2.1.2.1): BC_RS26515 (WP_000349805.1, 413 aa)
Not found in this genome: SerB (COG0560)
